O-Antigen repeat unit biosynthesis - Streptomyces pratensis
KEGG pathway sfa00542
Organism: Streptomyces pratensis (Prokaryotes > Bacteria > Actinomycetota > Streptomyces)
Derived from the reference map by orthology, which does not show that the pathway is active here.
Class: Metabolism > Glycan biosynthesis and metabolism

[Genes]
* Sfla_1960: Glycosyl transferase, family 4, conserved region [K02851; EC 2.7.8.33, 2.7.8.35]
